(R)-pantothenate biosynthesis in Corynebacterium gerontici

Class: Cofactor biosynthesis. Proteins placed by automatic annotation (unreviewed entries).

Sub-pathway: (R)-pantoate from 3-methyl-2-oxobutanoate
Step 1 of 2: 3-methyl-2-oxobutanoate hydroxymethyltransferase (EC 2.1.2.11). Genes: panB (CGERO_10630, A0A3G6J2X9)
  (6R)-5,10-methylene-5,6,7,8-tetrahydrofolate + 3-methyl-2-oxobutanoate + H2O = 2-dehydropantoate + (6S)-5,6,7,8-tetrahydrofolate [RHEA:11824]
Step 2 of 2: 2-dehydropantoate 2-reductase (EC 1.1.1.169). Genes: panE (CGERO_00320, A0A3G6IXI5)
  (R)-pantoate + NADP(+) = 2-dehydropantoate + NADPH + H(+) [RHEA:16233]

Sub-pathway: beta-alanine from L-aspartate
Step 1 of 1: aspartate 1-decarboxylase (EC 4.1.1.11). Genes: panD (CGERO_09085, A0A3G6J5A2)
  L-aspartate + H(+) = beta-alanine + CO2 [RHEA:19497]

Sub-pathway: (R)-pantothenate from (R)-pantoate and beta-alanine
Step 1 of 1: pantoate--beta-alanine ligase (AMP-forming) (EC 6.3.2.1). Genes: panC1 (CGERO_01635, A0A3G6IY12), panC2 (CGERO_10635, A0A3G6J3B8)
  (R)-pantoate + beta-alanine + ATP = (R)-pantothenate + AMP + diphosphate + H(+) [RHEA:10912]
